# Integrated stress response (ISR) signaling pathway - Camelina sativa (false flax)
KEGG pathway csat04156
Organism: Camelina sativa (false flax) (Eukaryotes > Plants > Eudicots > Mustard family)
Derived from the reference map by orthology, which does not show that the pathway is active here.
Class: Cellular Processes > Cell growth and death

Genes
- 104703802: eukaryotic translation initiation factor 2 subunit beta-like [K03238]
- 104706442: eukaryotic translation initiation factor 2 subunit beta [K03238]
- 104709041: eukaryotic translation initiation factor 2 subunit beta [K03238]
- 104736168: eukaryotic translation initiation factor 2 subunit beta-like [K03238]
- 104740704: eukaryotic translation initiation factor 2 subunit beta-like [K03238]
- 104748063: eukaryotic translation initiation factor 2 subunit beta-like [K03238]
- 104748064: eukaryotic translation initiation factor 2 subunit beta-like [K03238]
- 104767376: eukaryotic translation initiation factor 2 subunit beta-like [K03238]
- 104768264: eukaryotic translation initiation factor 2 subunit beta isoform X1 [K03238]
- 104770475: eukaryotic translation initiation factor 2 subunit beta [K03238]
- 104773841: eukaryotic translation initiation factor 2 subunit beta-like [K03238]
- 104736016: translation initiation factor eIF-2B subunit gamma-like [K03241]
- 104754543: eukaryotic translation initiation factor 2 subunit gamma isoform X1 [K03242]
- 104768225: eukaryotic translation initiation factor 2 subunit gamma-like [K03242]
- 104732973: translation initiation factor eIF-2B subunit delta-like [K03680]
- 104744913: translation initiation factor eIF-2B subunit beta-like isoform X1 [K03754]
- 104708160: heat shock 70 kDa protein 10, mitochondrial [K04043]
- 104716329: heat shock 70 kDa protein 9, mitochondrial [K04043]
- 104720966: heat shock 70 kDa protein 9, mitochondrial [K04043]
- 104729372: heat shock 70 kDa protein 9, mitochondrial-like [K04043]
- 104734952: heat shock 70 kDa protein 10, mitochondrial [K04043]
- 104769149: heat shock 70 kDa protein 10, mitochondrial-like [K04043]
- 104700130: chaperonin CPN60-like 1, mitochondrial [K04077; EC 5.6.1.7]
- 104700730: chaperonin 60 subunit alpha 1, chloroplastic [K04077; EC 5.6.1.7]
- 104726196: chaperonin 60 subunit beta 3, chloroplastic [K04077; EC 5.6.1.7]
- 104733346: chaperonin 60 subunit beta 3, chloroplastic [K04077; EC 5.6.1.7]
- 104741235: chaperonin 60 subunit beta 4, chloroplastic-like isoform X1 [K04077; EC 5.6.1.7]
- 104742987: chaperonin 60 subunit beta 1, chloroplastic [K04077; EC 5.6.1.7]
- CPN60BETA2 (104745598): LOW QUALITY PROTEIN: chaperonin 60 subunit beta 2, chloroplastic [K04077; EC 5.6.1.7]
- 104745652: chaperonin CPN60-like 2, mitochondrial [K04077; EC 5.6.1.7]
- 104746948: chaperonin CPN60, mitochondrial [K04077; EC 5.6.1.7]
- 104749552: chaperonin CPN60-like 1, mitochondrial [K04077; EC 5.6.1.7]
- 104756919: chaperonin 60 subunit beta 4, chloroplastic-like isoform X1 [K04077; EC 5.6.1.7]
- 104761712: chaperonin 60 subunit beta 3, chloroplastic [K04077; EC 5.6.1.7]
- 104765133: chaperonin 60 subunit beta 2, chloroplastic-like [K04077; EC 5.6.1.7]
- 104765182: chaperonin CPN60-like 2, mitochondrial [K04077; EC 5.6.1.7]
- 104766342: chaperonin CPN60, mitochondrial [K04077; EC 5.6.1.7]
- 104770224: chaperonin 60 subunit alpha 2, chloroplastic isoform X1 [K04077; EC 5.6.1.7]
- 104776664: chaperonin 60 subunit beta 4, chloroplastic isoform X1 [K04077; EC 5.6.1.7]
- 104777965: chaperonin 60 subunit beta 2, chloroplastic [K04077; EC 5.6.1.7]
- 104778416: chaperonin 60 subunit beta 1, chloroplastic isoform X1 [K04077; EC 5.6.1.7]
- 104778610: chaperonin CPN60-like 2, mitochondrial [K04077; EC 5.6.1.7]
- 104786254: chaperonin CPN60-like 1, mitochondrial [K04077; EC 5.6.1.7]
- 104786926: chaperonin 60 subunit alpha 1, chloroplastic [K04077; EC 5.6.1.7]
- 104789271: chaperonin CPN60, mitochondrial [K04077; EC 5.6.1.7]
- 109124424: chaperonin 60 subunit beta 1, chloroplastic-like [K04077; EC 5.6.1.7]
- 104717580: heat shock protein 90-2 [K04079]
- 104722291: heat shock protein 90-2-like [K04079]
- 104725777: heat shock protein 90-1-like [K04079]
- 104726146: heat shock protein 90-3 [K04079]
- 104726147: heat shock protein 90-2 [K04079]
- 104727737: heat shock protein 90-1 [K04079]
- 104728918: heat shock protein 90-3-like [K04079]
- 104730740: heat shock protein 90-2-like [K04079]
- 104730742: heat shock protein 90-2-like [K04079]
- 104732685: heat shock protein 90-3-like [K04079]
- HSP90.1 (104761274): heat shock protein 90-1 [K04079]
- 104761651: heat shock protein 90-3-like [K04079]
- 104761652: heat shock protein 90-3-like [K04079]
- 104761653: heat shock protein 90-3-like [K04079]
- 104768751: heat shock protein 90-2 [K04079]
- 104700564: serine/threonine-protein phosphatase PP1 isozyme 1 [K06269; EC 3.1.3.16]
- 104711144: serine/threonine-protein phosphatase PP1 isozyme 5-like [K06269; EC 3.1.3.16]
- 104713675: serine/threonine-protein phosphatase PP1 isozyme 9 [K06269; EC 3.1.3.16]
- 104714762: serine/threonine-protein phosphatase PP1 isozyme 3 [K06269; EC 3.1.3.16]
- 104719075: serine/threonine-protein phosphatase PP1 isozyme 6 [K06269; EC 3.1.3.16]
- 104725118: serine/threonine-protein phosphatase PP1 isozyme 7-like isoform X1 [K06269; EC 3.1.3.16]
- 104726493: serine/threonine-protein phosphatase PP1 isozyme 2 [K06269; EC 3.1.3.16]
- 104736429: serine/threonine-protein phosphatase PP1 isozyme 2 [K06269; EC 3.1.3.16]
- 104737123: serine/threonine-protein phosphatase PP1 isozyme 6-like [K06269; EC 3.1.3.16]
- 104744696: serine/threonine-protein phosphatase PP1 isozyme 9 [K06269; EC 3.1.3.16]
- 104749942: serine/threonine-protein phosphatase PP1 isozyme 1-like [K06269; EC 3.1.3.16]
- 104753069: serine/threonine-protein phosphatase PP1 isozyme 3 isoform X1 [K06269; EC 3.1.3.16]
- 104760613: serine/threonine-protein phosphatase PP1 isozyme 7 isoform X1 [K06269; EC 3.1.3.16]
- 104762023: serine/threonine-protein phosphatase PP1 isozyme 2 [K06269; EC 3.1.3.16]
- 104764219: serine/threonine-protein phosphatase PP1 isozyme 9-like [K06269; EC 3.1.3.16]
- 104771491: serine/threonine-protein phosphatase PP1 isozyme 7 isoform X1 [K06269; EC 3.1.3.16]
- 104772696: serine/threonine-protein phosphatase PP1 isozyme 5-like [K06269; EC 3.1.3.16]
- 104780493: serine/threonine-protein phosphatase PP1 isozyme 5-like [K06269; EC 3.1.3.16]
- 104782443: serine/threonine-protein phosphatase PP1 isozyme 4 [K06269; EC 3.1.3.16]
- 104785441: serine/threonine-protein phosphatase PP1 isozyme 4 [K06269; EC 3.1.3.16]
- 104786745: serine/threonine-protein phosphatase PP1 isozyme 1 [K06269; EC 3.1.3.16]
- 104790902: serine/threonine-protein phosphatase PP1 isozyme 5 [K06269; EC 3.1.3.16]
- 104792819: serine/threonine-protein phosphatase PP1 isozyme 4 [K06269; EC 3.1.3.16]
- 109124756: serine/threonine-protein phosphatase PP1 isozyme 6 [K06269; EC 3.1.3.16]
- 109124796: serine/threonine-protein phosphatase PP1 isozyme 3 [K06269; EC 3.1.3.16]
- 104777927: LOW QUALITY PROTEIN: serine/threonine-protein kinase TOR [K07203; EC 2.7.11.1]
- 104703872: regulatory-associated protein of TOR 1-like [K07204]
- 104745037: regulatory-associated protein of TOR 1 isoform X1 [K07204]
- 104764574: regulatory-associated protein of TOR 1-like [K07204]
- 104702747: protein LST8 homolog [K08266]
- 104715901: protein LST8 homolog [K08266]
- 104746175: protein LST8 homolog [K08266]
- 104765668: protein LST8 homolog [K08266]
- 104783072: protein LST8 homolog [K08266]
- 104699045: autophagy-related protein 8d-like [K08341]
- 104699834: autophagy-related protein 8g-like [K08341]
- 104703808: autophagy-related protein 8c [K08341]
- 104707609: autophagy-related protein 8b [K08341]
- 104714541: autophagy-related protein 8c [K08341]
- 104718120: autophagy-related protein 8a isoform X1 [K08341]
- 104718715: autophagy-related protein 8f-like [K08341]
- 104722839: autophagy-related protein 8a-like isoform X1 [K08341]
- 104722841: autophagy-related protein 8a-like isoform X1 [K08341]
- 104723143: autophagy-related protein 8h [K08341]
- 104723466: autophagy-related protein 8f [K08341]
- 104731321: autophagy-related protein 8a isoform X1 [K08341]
- 104731960: autophagy-related protein 8f [K08341]
- 104737309: autophagy-related protein 8b [K08341]
- 104744807: autophagy-related protein 8h [K08341]
- 104745864: autophagy-related protein 8i-like [K08341]
- 104747201: autophagy-related protein 8d [K08341]
- 104749266: autophagy-related protein 8g [K08341]
- 104752862: autophagy-related protein 8c [K08341]
- 104764333: autophagy-related protein 8h [K08341]
- 104765388: autophagy-related protein 8i [K08341]
- 104766559: autophagy-related protein 8d [K08341]
- 104774643: autophagy-related protein 8e-like [K08341]
- 104780361: autophagy-related protein 8i [K08341]
- 104783068: autophagy-related protein 8e [K08341]
- 104784816: autophagy-related protein 8e [K08341]
- 104788342: autophagy-related protein 8g [K08341]
- 104793473: autophagy-related protein 8e-like [K08341]
- 109124695: autophagy-related protein 8b [K08341]
- 104707000: lon protease homolog 1, mitochondrial-like [K08675; EC 3.4.21.53]
- 104716393: lon protease homolog 4, chloroplastic/mitochondrial-like [K08675; EC 3.4.21.53]
- 104736710: lon protease homolog 1, mitochondrial-like isoform X2 [K08675; EC 3.4.21.53]
- 104744731: lon protease homolog 4, chloroplastic/mitochondrial-like [K08675; EC 3.4.21.53]
- 104764252: lon protease homolog 4, chloroplastic/mitochondrial-like [K08675; EC 3.4.21.53]
- 104771164: LOW QUALITY PROTEIN: lon protease homolog 1, mitochondrial-like [K08675; EC 3.4.21.53]
- 104714819: mediator of RNA polymerase II transcription subunit 37a-like [K09490; EC 5.6.1.10]
- 104719872: mediator of RNA polymerase II transcription subunit 37f isoform X1 [K09490; EC 5.6.1.10]
- 104729701: mediator of RNA polymerase II transcription subunit 37f-like [K09490; EC 5.6.1.10]
- 104729712: mediator of RNA polymerase II transcription subunit 37f-like [K09490; EC 5.6.1.10]
- 104739497: probable mediator of RNA polymerase II transcription subunit 37b [K09490; EC 5.6.1.10]
- 104753125: mediator of RNA polymerase II transcription subunit 37a [K09490; EC 5.6.1.10]
- 104755096: probable mediator of RNA polymerase II transcription subunit 37b isoform X1 [K09490; EC 5.6.1.10]
- 104698964: telomere length regulation protein TEL2 homolog [K11137]
- 104711340: telomere length regulation protein TEL2 homolog [K11137]
- 104783903: telomere length regulation protein TEL2 homolog isoform X1 [K11137]
- trnI (26971440): tRNA Met [K14230]
- trnfM (26971476): tRNA Met [K14230]
- trnM (26971501): tRNA Met [K14230]
- trnI (26971508): tRNA Met [K14230]
- 104715982: TELO2-interacting protein 1 homolog [K20403]
- 104752348: TELO2-interacting protein 1 homolog [K20403]
- 104725679: mitochondrial metalloendopeptidase OMA1-like [K23010; EC 3.4.24.-]
- 104761176: mitochondrial metalloendopeptidase OMA1-like [K23010; EC 3.4.24.-]
